Organism: Triticum dicoccoides
Source: MapMan bin assignment (PLAZA 5.0)

Transcription factor (4):
- LOC119283709 (WRKY transcription factor WRKY24-like)
- LOC119277450 (WRKY transcription factor WRKY24-like)
- LOC119348674 (WRKY transcription factor WRKY24-like)
- TRIDC3AG050070

Protein (5):
LOC119314014, LOC119269331, LOC119293707, LOC119308523, TRIDC3BG054230

MapMan bin: External stimuli response > pathogen > defense mechanisms > WRKY33-dependent plant immunity
Identifier: 26.9.3.3
Parent bin: External stimuli response > pathogen > defense mechanisms
Child terms with annotated genes: External stimuli response > pathogen > defense mechanisms > WRKY33-dependent plant immunity > transcription factor (WRKY33) (4); External stimuli response > pathogen > defense mechanisms > WRKY33-dependent plant immunity > WRKY33-activating protein (SIB) (5)
